Mitochondrial transcription termination

Organism: Rattus norvegicus
Source: Reactome R-RNO-163316; GO: termination of mitochondrial transcription (GO:0006393)

Inferred computationally, by protein orthology, from the curated human pathway; names of forms and residue numbers follow that pathway's proteins.

Part of: Transcription from mitochondrial promoters

References, PMID: 2276421, 3018722, 2752429, 6086013, 9118945, 6883508, 6185947

Steps:

(1) Association of mTERF with the termination sequence
Reaction: mitochondrial transcription termination sequence + Mterf1 -> mTERF:mitochondrial transcription termination sequence
Compartment: mitochondrial matrix
Where:
  mTERF:mitochondrial transcription termination sequence = complex of mitochondrial transcription termination sequence, Mterf1
References, PMID: 2752429, 9118945, 11713324, 7681833, 7525579
Follows, from another pathway: Association of TFAM:mt promoter complex with POLRMT:TFB2M (in Mitochondrial transcription initiation)

Genes (1): Mterf1